Pathway: Citrate cycle (TCA cycle) - Phaenicophaeus curvirostris (chestnut-breasted malkoha)
KEGG pathway pcur00020
Organism: Phaenicophaeus curvirostris (chestnut-breasted malkoha) (Eukaryotes > Animals > Birds > other Neoaves)
The steps and any description are KEGG's general ones. This genome's genes are matched to them by orthology.
Only part of this genome's gene assignments is listed here.
Class: Metabolism > Carbohydrate metabolism

## Citrate cycle, first carbon oxidation, oxaloacetate => 2-oxoglutarate (module M00010, complete in this genome)
Step 1: Oxaloacetate + Acetyl-CoA <=> Citrate. Reaction R00351.
Step 2: Citrate <=> Isocitrate. Citrate <=> cis-Aconitate + H2O (R01325, EC 4.2.1.3). Catalysed by aconitate hydratase: ACO2 (138719435), ACO1 (138733017). Then: Isocitrate <=> cis-Aconitate + H2O (R01900, EC 4.2.1.3). Catalysed by aconitate hydratase: ACO2, ACO1. Alternatively: Citrate <=> Isocitrate (R01324, EC 4.2.1.3). Catalysed by aconitate hydratase: ACO2, ACO1.
Step 3: Isocitrate => 2-Oxoglutarate. Isocitrate + NADP+ <=> Oxalosuccinate + NADPH + H+ (R01899, EC 1.1.1.42). Catalysed by isocitrate dehydrogenase: IDH1 (138722613), IDH2 (138725582). Then: Oxalosuccinate <=> 2-Oxoglutarate + CO2 (R00268, EC 1.1.1.42). Catalysed by isocitrate dehydrogenase: IDH1, IDH2. Alternatively: Isocitrate + NADP+ <=> 2-Oxoglutarate + CO2 + NADPH + H+ (R00267, EC 1.1.1.42). Catalysed by isocitrate dehydrogenase: IDH1, IDH2. Alternatively: Isocitrate + NAD+ <=> 2-Oxoglutarate + CO2 + NADH + H+ (R00709, EC 1.1.1.41). Catalysed by isocitrate dehydrogenase (NAD+): IDH3B (138720460), IDH3A (138725840).

## Citrate cycle (TCA cycle, Krebs cycle) (module M00009, partly present)
Step 1: Acetyl-CoA + Oxaloacetate <=> Citrate. Reaction R00351.
Step 2: Citrate <=> Isocitrate. Reaction R01325 (ACO2, ACO1), as in step 2 of module M00010. Then: Reaction R01900 (ACO2, ACO1), as in step 2 of module M00010. Alternatively: Reaction R01324 (ACO2, ACO1), as in step 2 of module M00010.
Step 3: Isocitrate => 2-Oxoglutarate. Reaction R01899 (IDH1, IDH2), as in step 3 of module M00010. Then: Reaction R00268 (IDH1, IDH2), as in step 3 of module M00010. Alternatively: Reaction R00267 (IDH1, IDH2), as in step 3 of module M00010. Alternatively: Reaction R00709 (IDH3B, IDH3A), as in step 3 of module M00010.
Step 4: 2-Oxoglutarate + Enzyme N6-(lipoyl)lysine => [Dihydrolipoyllysine-residue succinyltransferase] S-succinyldihydrolipoyllysine. 2-Oxoglutarate + Thiamin diphosphate <=> 3-Carboxy-1-hydroxypropyl-ThPP + CO2 (R00621, EC 1.2.4.2). Catalysed by 2-oxoglutarate dehydrogenase E1 component: OGDHL (138724209), OGDH (138731567). Then: 3-Carboxy-1-hydroxypropyl-ThPP + Enzyme N6-(lipoyl)lysine <=> [Dihydrolipoyllysine-residue succinyltransferase] S-succinyldihydrolipoyllysine + Thiamin diphosphate (R03316, EC 1.2.4.2). Catalysed by 2-oxoglutarate dehydrogenase E1 component: OGDHL, OGDH. Alternatively: 2-Oxoglutarate + Enzyme N6-(lipoyl)lysine <=> [Dihydrolipoyllysine-residue succinyltransferase] S-succinyldihydrolipoyllysine + CO2 (R01700, EC 1.2.4.2). Catalysed by 2-oxoglutarate dehydrogenase E1 component: OGDHL, OGDH.
Step 5: [Dihydrolipoyllysine-residue succinyltransferase] S-succinyldihydrolipoyllysine <=> Succinyl-CoA + Enzyme N6-(dihydrolipoyl)lysine. Succinyl-CoA + Enzyme N6-(dihydrolipoyl)lysine <=> CoA + [Dihydrolipoyllysine-residue succinyltransferase] S-succinyldihydrolipoyllysine (R02570, EC 2.3.1.61). Catalysed by 2-oxoglutarate dehydrogenase E2 component (dihydrolipoamide succinyltransferase): DLST (138721470).
Step 6: Enzyme N6-(dihydrolipoyl)lysine <=> Enzyme N6-(lipoyl)lysine. Enzyme N6-(dihydrolipoyl)lysine + NAD+ <=> Enzyme N6-(lipoyl)lysine + NADH + H+ (R07618, EC 1.8.1.4). Catalysed by dihydrolipoyl dehydrogenase: DLD (138735050).
Step 7: Succinyl-CoA <=> Succinate. GTP + Succinate + CoA <=> GDP + Orthophosphate + Succinyl-CoA (R00432, EC 6.2.1.4). Catalysed by succinyl-CoA synthetase alpha subunit: SUCLG1 (138720360); succinyl-CoA synthetase beta subunit: SUCLG2 (138725384), SUCLA2 (138733973). Alternatively: ITP + Succinate + CoA <=> IDP + Orthophosphate + Succinyl-CoA (R00727, EC 6.2.1.4). Catalysed by succinyl-CoA synthetase alpha subunit: SUCLG1; succinyl-CoA synthetase beta subunit: SUCLG2, SUCLA2.
Step 8: Succinate <=> Fumarate. Quinone + Succinate <=> Hydroquinone + Fumarate (R02164, EC 1.3.5.1). Catalysed by succinate dehydrogenase (ubiquinone) cytochrome b560 subunit: SDHC (138732312).
Step 9: Fumarate <=> (S)-Malate. (S)-Malate <=> Fumarate + H2O (R01082, EC 4.2.1.2). Catalysed by fumarate hydratase, class II: FH (138718796).
Step 10: (S)-Malate <=> Oxaloacetate. (S)-Malate + NAD+ <=> Oxaloacetate + NADH + H+ (R00342, EC 1.1.1.37). Catalysed by malate dehydrogenase: MDH1 (138718421); malate dehydrogenase: MDH2 (138729526).

## Further reactions
  Pyruvate + Thiamin diphosphate => 2-(alpha-Hydroxyethyl)thiamine diphosphate. Pyruvate + Thiamin diphosphate <=> 2-(alpha-Hydroxyethyl)thiamine diphosphate + CO2 (R00014, EC 1.2.4.1). Catalysed by pyruvate dehydrogenase E1 component subunit beta: PDHB (138725285).
  2-(alpha-Hydroxyethyl)thiamine diphosphate + Enzyme N6-(lipoyl)lysine <=> [Dihydrolipoyllysine-residue acetyltransferase] S-acetyldihydrolipoyllysine + Thiamin diphosphate (R03270, EC 1.2.4.1). Catalysed by pyruvate dehydrogenase E1 component subunit beta: PDHB.
  [Dihydrolipoyllysine-residue acetyltransferase] S-acetyldihydrolipoyllysine <=> Acetyl-CoA + Enzyme N6-(dihydrolipoyl)lysine. Acetyl-CoA + Enzyme N6-(dihydrolipoyl)lysine <=> CoA + [Dihydrolipoyllysine-residue acetyltransferase] S-acetyldihydrolipoyllysine (R02569, EC 2.3.1.12). Catalysed by pyruvate dehydrogenase E2 component (dihydrolipoyllysine-residue acetyltransferase): DLAT (138730967).
  Acetyl-CoA + Oxaloacetate <=> Citrate. ATP + Citrate + CoA <=> ADP + Orthophosphate + Acetyl-CoA + Oxaloacetate (R00352, EC 2.3.3.8). Catalysed by ATP citrate (pro-S)-lyase: ACLY (138731181).
  Oxaloacetate => Phosphoenolpyruvate. GTP + Oxaloacetate <=> GDP + Phosphoenolpyruvate + CO2 (R00431, EC 4.1.1.32). Catalysed by phosphoenolpyruvate carboxykinase (GTP): PCK1 (138728505).
  Oxaloacetate => Phosphoenolpyruvate. ITP + Oxaloacetate <=> IDP + Phosphoenolpyruvate + CO2 (R00726, EC 4.1.1.32). Catalysed by phosphoenolpyruvate carboxykinase (GTP): PCK1.

## Modules complete in this genome
  Citrate cycle, first carbon oxidation, oxaloacetate => 2-oxoglutarate (M00010)
